ABC transporters - Neisseria arctica
KEGG pathway naw02010
Organism: Neisseria arctica (Prokaryotes > Bacteria > Betaproteobacteria > Neisseria)
Genes are placed on KEGG's reference pathway by orthology. The organism may not use every step.
Class: Environmental Information Processing > Membrane transport

[Interactions and regulation (reference wiring, genes placed by orthology)]
* Sulfate/Thiosulfate is linked to the complex of LVJ86_03395 [cysA] + cysW + cysT + LVJ86_06975 [cysP] (relation type not given).
* Orthophosphate is linked to the complex of pstB + pstA + pstC + pstS (relation type not given).
* Capsular polysaccharide is linked to the complex of LVJ86_01055 [kpsM] + LVJ86_01060 [kpsT] + LVJ86_01050 [kpsE] (relation type not given).
* L-Glutamate/L-Aspartate is linked to the complex of LVJ86_08750 [gltL] + LVJ86_08760 [gltJ] + LVJ86_08755 [gltK] + LVJ86_08765 [gltI] (relation type not given).
* Thiamine is linked to the complex of LVJ86_00540 [thiQ] + LVJ86_00320 [thiP] + LVJ86_00170 [thiB] (relation type not given).
* Fe3+ is linked to the complex of LVJ86_08575 [afuC] + LVJ86_08570 [afuB] + LVJ86_08565 [afuA] (relation type not given).
* Molybdate is linked to the complex of LVJ86_05655 [modC] + modB + modA (relation type not given).
* L-Cystine is linked to the complex of LVJ86_03055 [tcyC] + LVJ86_03050 [tcyB] + LVJ86_03045 [tcyA] (relation type not given).
* Lipoprotein is linked to the complex of lolD + LVJ86_03525 [lolC_E_F] (relation type not given).
* Putrescine is linked to the complex of LVJ86_02305 [potI] + potA + LVJ86_04000 [potF]/LVJ86_04645 [potF]/LVJ86_07000 [potF] + LVJ86_02310 [potH] (relation type not given).
* Lipopolysaccharide is linked to the complex of lptB + lptG + lptF (relation type not given).
* D-Methionine is linked to the complex of LVJ86_02395 [metN] + LVJ86_02400 [metI] + LVJ86_02405 [metQ] (relation type not given).
* Oligopeptide is linked to the complex of oppF + oppD + oppC + oppB + LVJ86_08100 [oppA]/LVJ86_10230 [oppA] (relation type not given).
* Dipeptide/Heme/5-Aminolevulinate is linked to the complex of LVJ86_08405 [dppF] + LVJ86_08410 [dppD] + LVJ86_08415 [dppC] + LVJ86_08420 [dppB] + LVJ86_08425 [dppA] (relation type not given).
* Phospholipid is linked to the complex of LVJ86_00375 [mlaF] + mlaE + LVJ86_00390 [mlaC]/LVJ86_06500 [mlaC] + mlaD + LVJ86_00395 [mlaB] (relation type not given).

[Genes]
* LVJ86_06975: sulfate ABC transporter substrate-binding protein [K02048]
* LVJ86_06855: sulfate ABC transporter substrate-binding protein [K23163]
* cysT (LVJ86_03405): sulfate ABC transporter permease subunit CysT [K02046]
* cysW (LVJ86_03400): sulfate ABC transporter permease subunit CysW [K02047]
* LVJ86_03395: sulfate/molybdate ABC transporter ATP-binding protein [K02045; EC 7.3.2.3]
* modA (LVJ86_05670): molybdate ABC transporter substrate-binding protein [K02020]
* modB (LVJ86_05660): molybdate ABC transporter permease subunit [K02018]
* LVJ86_05655: ATP-binding cassette domain-containing protein [K02017; EC 7.3.2.5]
* LVJ86_08565: Fe(3+) ABC transporter substrate-binding protein [K02012]
* LVJ86_08570: iron ABC transporter permease [K02011]
* LVJ86_08575: ABC transporter ATP-binding protein [K02010; EC 7.2.2.7]
* LVJ86_00170: thiamine ABC transporter substrate-binding protein [K02064]
* LVJ86_00320: iron ABC transporter permease [K02063]
* LVJ86_00540: ABC transporter ATP-binding protein [K02062; EC 7.6.2.15]
* LVJ86_04000: polyamine ABC transporter substrate-binding protein [K11073]
* LVJ86_04645: polyamine ABC transporter substrate-binding protein [K11073]
* LVJ86_07000: extracellular solute-binding protein [K11073]
* LVJ86_02305: ABC transporter permease subunit [K11074]
* LVJ86_02310: ABC transporter permease subunit [K11075]
* potA (LVJ86_02315): polyamine ABC transporter ATP-binding protein [K11076; EC 7.6.2.16]
* LVJ86_00390: ABC transporter substrate-binding protein [K07323]
* LVJ86_06500: ABC transporter substrate-binding protein [K07323]
* mlaD (LVJ86_00385): outer membrane lipid asymmetry maintenance protein MlaD [K02067]
* mlaE (LVJ86_00380): lipid asymmetry maintenance ABC transporter permease subunit MlaE [K02066]
* LVJ86_00395: STAS domain-containing protein [K07122]
* LVJ86_00375: ABC transporter ATP-binding protein [K02065]
* pstS (LVJ86_09615): phosphate ABC transporter substrate-binding protein PstS [K02040]
* pstC (LVJ86_09620): phosphate ABC transporter permease subunit PstC [K02037]
* pstA (LVJ86_09625): phosphate ABC transporter permease PstA [K02038]
* pstB (LVJ86_09630): phosphate ABC transporter ATP-binding protein PstB [K02036; EC 7.3.2.1]
* LVJ86_08765: glutamate/aspartate ABC transporter substrate-binding protein [K10001]
* LVJ86_08755: ABC transporter permease subunit [K10002]
* LVJ86_08760: amino acid ABC transporter permease [K10003]
* LVJ86_08750: amino acid ABC transporter ATP-binding protein [K10004; EC 7.4.2.1]
* LVJ86_03045: amino acid ABC transporter substrate-binding protein [K02424]
* LVJ86_03050: amino acid ABC transporter permease [K10009]
* LVJ86_03055: amino acid ABC transporter ATP-binding protein [K10010; EC 7.4.2.1]
* LVJ86_02405: MetQ/NlpA family ABC transporter substrate-binding protein [K02073]
* LVJ86_02400: ABC transporter permease [K02072]
* LVJ86_02395: methionine ABC transporter ATP-binding protein [K02071]
* LVJ86_08100: ABC transporter substrate-binding protein [K15580]
* LVJ86_10230: ABC transporter substrate-binding protein [K15580]
* oppB (LVJ86_10225): oligopeptide ABC transporter permease OppB [K15581]
* oppC (LVJ86_10220): oligopeptide ABC transporter permease OppC [K15582]
* oppD (LVJ86_10215): oligopeptide ABC transporter ATP-binding protein OppD [K15583]
* oppF (LVJ86_10210): murein tripeptide/oligopeptide ABC transporter ATP binding protein OppF [K10823]
* LVJ86_08425: ABC transporter substrate-binding protein [K12368]
* LVJ86_08420: ABC transporter permease [K12369]
* LVJ86_08415: ABC transporter permease subunit [K12370]
* LVJ86_08410: ABC transporter ATP-binding protein [K12371]
* LVJ86_08405: dipeptide ABC transporter ATP-binding protein [K12372]
* LVJ86_09805: extracellular solute-binding protein [K13893]
* LVJ86_06100: ABC transporter permease subunit [K13894]
* LVJ86_06095: ABC transporter permease [K13895]
* LVJ86_06625: dipeptide ABC transporter ATP-binding protein [K13896]
* LVJ86_01050: capsule biosynthesis protein [K10107]
* LVJ86_01055: ABC transporter permease [K09688]
* LVJ86_01060: ABC transporter ATP-binding protein [K09689; EC 7.6.2.12]
* LVJ86_03525: lipoprotein-releasing ABC transporter permease subunit [K09808]
* lolD (LVJ86_03530): lipoprotein-releasing ABC transporter ATP-binding protein LolD [K09810; EC 7.6.2.-]
* lptF (LVJ86_07210): LPS export ABC transporter permease LptF [K07091]
* lptG (LVJ86_07215): LPS export ABC transporter permease LptG [K11720]
* lptB (LVJ86_01765): LPS export ABC transporter ATP-binding protein [K06861; EC 7.5.2.5]
* ftsX (LVJ86_10940): permease-like cell division protein FtsX [K09811]
* ftsE (LVJ86_10935): cell division ATP-binding protein FtsE [K09812]
* msbA (LVJ86_07965): lipid A export permease/ATP-binding protein MsbA [K11085; EC 7.5.2.6]
* LVJ86_10400: ABC transporter ATP-binding protein/permease [K18893]
* LVJ86_08185: type I secretion system permease/ATPase [K12541]
* LVJ86_07870: ATP-binding cassette domain-containing protein [K16012]
* cydD (LVJ86_07875): thiol reductant ABC exporter subunit CydD [K16013]
* LVJ86_05700: MacB family efflux pump subunit [K05685; EC 7.6.2.-]
* LVJ86_03280: ABC transporter ATP-binding protein/permease [K02471]
